L-threonine biosynthesis in Solilutibacter oculi

Class: Amino-acid biosynthesis. Proteins placed by automatic annotation (unreviewed entries).

Sub-pathway: L-threonine from L-aspartate
Step 2 of 5: aspartate-semialdehyde dehydrogenase (EC 1.2.1.11). Genes: asd (DCD74_03315, A0A344J486)
  L-aspartate 4-semialdehyde + phosphate + NADP(+) = 4-phospho-L-aspartate + NADPH + H(+) [RHEA:24284]
Step 3 of 5: homoserine dehydrogenase (EC 1.1.1.3). Genes: DCD74_00735 (A0A344J300)
  L-homoserine + NAD(+) = L-aspartate 4-semialdehyde + NADH + H(+) [RHEA:15757]
  L-homoserine + NADP(+) = L-aspartate 4-semialdehyde + NADPH + H(+) [RHEA:15761]
Step 4 of 5: homoserine kinase (EC 2.7.1.39). Genes: thrB (DCD74_12340, A0A344J8J1)
  L-homoserine + ATP = O-phospho-L-homoserine + ADP + H(+) [RHEA:13985]

Not placed at a step:
Other members. Genes: DCD74_07535 (A0A344J694)
